MapMan bin: redox > thioredoxin
Species: Eucalyptus grandis
Database: MapMan bin assignment (MapMan 3, Phytozome 201)
Identifier: 21.1
Parent bin: redox
Child terms with annotated genes: redox > thioredoxin > PDIL (4); redox > thioredoxin > QSOX (1)

Genes assigned to this bin (48):
- EUGRSUZ_E03397
- EUGRSUZ_F04229
- EUGRSUZ_J02562
- EUGRSUZ_L03049
- LOC104419341 (thioredoxin H2)
- LOC104419342 (thioredoxin H2)
- LOC104419688 (thioredoxin H-type)
- LOC104421617 (thioredoxin X, chloroplastic)
- LOC104421773 (thioredoxin-like 3-2, chloroplastic)
- LOC104422586 (ferredoxin-thioredoxin reductase catalytic chain, chloroplastic)
- LOC104422730 (thioredoxin H-type)
- LOC104423364 (ferredoxin-thioredoxin reductase, variable chain)
- LOC104425123 (thioredoxin H-type)
- LOC104425245 (thioredoxin-like 1-1, chloroplastic)
- LOC104425274 (5'-adenylylsulfate reductase-like 5)
- LOC104425758 (uncharacterized LOC104425758)
- LOC104425981 (thioredoxin-like 1-2, chloroplastic)
- LOC104426806 (protein disulfide-isomerase like 2-1)
- LOC104426868 (thioredoxin F-type, chloroplastic)
- LOC104428691 (uncharacterized LOC104428691)
- LOC104432735 (thioredoxin H9)
- LOC104432949 (thioredoxin H2)
- LOC104433182 (sulfhydryl oxidase 2)
- LOC104436491 (thioredoxin-like 2, chloroplastic)
- LOC104438312 (thioredoxin-like 2, chloroplastic)
- LOC104440618 (thioredoxin O2, mitochondrial)
- LOC104440663 (thioredoxin 1)
- LOC104441148 (thioredoxin-like protein CXXS1)
- LOC104442680 (thioredoxin-like 1-1, chloroplastic)
- LOC104442955 (5'-adenylylsulfate reductase-like 5)
- LOC104446012 (thioredoxin-like 3-1, chloroplastic)
- LOC104447894 (thioredoxin-like 4, chloroplastic)
- LOC104447956 (5'-adenylylsulfate reductase-like 4)
- LOC104448792 (thioredoxin H-type 1)
- LOC104448981 (thioredoxin H1)
- LOC104449645 (thioredoxin M-type, chloroplastic)
- LOC104450133 (thioredoxin 1)
- LOC104450852 (thioredoxin Y1, chloroplastic)
- LOC104450929 (protein disulfide-isomerase)
- LOC104453121 (thioredoxin domain-containing protein 9 homolog)
- LOC104454042 (ferredoxin-thioredoxin reductase, variable chain, chloroplastic)
- LOC104454532 (thioredoxin-like protein CITRX2, chloroplastic)
- LOC104456352 (TPR repeat-containing thioredoxin TDX)
- LOC104457088 (thioredoxin F-type, chloroplastic)
- XM_030627582.1
- XM_030633054.1
- XM_030639674.1
- XM_030642297.1

Further genes annotated to more specific terms (5):
- LOC104433186 (sulfhydryl oxidase 2)
- XM_030635929.1
- LOC104449878 (protein disulfide isomerase-like 1-6)
- LOC104450218 (protein disulfide-isomerase 5-3)
- LOC104437343 (protein disulfide-isomerase 5-2)
